D-Arginine and D-ornithine metabolism in Ustilago maydis (strain 521 / FGSC 9021)
Subsystem of Path2Models BMID000000141258, a genome-scale metabolic model of Ustilago maydis (strain 521 / FGSC 9021). It holds 3 reactions and 1 gene.
The model assigns no subsystems; reactions are grouped by the KEGG pathway of their KEGG reaction, so a group may be only a fragment of its pathway. Arrows are two-way because the pipeline did not curate directions.

1. D-Ornithine:oxygen oxidoreductase (deaminating), EC 1.4.3.3
   NH4(+) + 5-amino-2-oxopentanoic acid zwitterion + hydrogen peroxide <=> D-ornithinium(1+) + H2O + dioxygen  (intracellular)
   Genes: UM05703_1
   KEGG R02457

2. D-Arginine:oxygen oxidoreductase (deaminating), EC 1.4.3.3
   D-argininium(1+) + H2O + dioxygen <=> 5-guanidino-2-oxopentanoate + NH4(+) + hydrogen peroxide  (intracellular)
   Genes: UM05703_1
   KEGG R02923

3. D-Ornithine:2-oxoglutarate aminotransferase, EC 2.6.1.21
   D-ornithinium(1+) + a 2-oxocarboxylate <=> 5-amino-2-oxopentanoic acid zwitterion + a D-amino acid  (intracellular)
   Genes: UM05703_1
   KEGG R02459